7,8-dihydroneopterin triphosphate biosynthesis in Stutzerimonas zhaodongensis

Class: Cofactor biosynthesis. Proteins placed by automatic annotation (unreviewed entries).

Sub-pathway: 7,8-dihydroneopterin triphosphate from GTP
Step 1 of 1: GTP cyclohydrolase I (EC 3.5.4.16). Genes: folE (EA797_17975, A0A3M2HHT4), folE (EA797_15065, A0A3M2HTY4)
  GTP + H2O = 7,8-dihydroneopterin 3'-triphosphate + formate + H(+) [RHEA:17473]
